Organism: Haliovirga abyssi IC12, genome GCF_030295325.1 (Fusobacteriota); 4 of 8 orthologous groups of one pathway present.

- PdxB, 4-phosphoerythronate dehydrogenase (COG1052; EC 1.1.1.290): RDY08_RS02120 (WP_307904779.1, 321 aa), RDY08_RS09545 (WP_307904178.1, 334 aa)
  4-phospho-D-erythronate + NAD(+) = (R)-3-hydroxy-2-oxo-4-phosphooxybutanoate + NADH + H(+)
- dxs, Deoxyxylulose-5-phosphate synthase (COG1154; EC 2.2.1.7): RDY08_RS02455 (WP_307904840.1, 597 aa)
  D-glyceraldehyde 3-phosphate + pyruvate + H(+) = 1-deoxy-D-xylulose 5-phosphate + CO2
- pdxA, 4-hydroxy-L-threonine phosphate dehydrogenase PdxA (COG1995; EC 1.1.1.262): RDY08_RS06360 (WP_307903540.1, 347 aa)
  4-(phosphooxy)-L-threonine + NAD(+) = 3-amino-2-oxopropyl phosphate + CO2 + NADH
- pdxJ, Pyridoxine 5'-phosphate synthase PdxJ (COG0854; EC 2.6.99.2): RDY08_RS05625 (WP_307903398.1, 245 aa)
  3-amino-2-oxopropyl phosphate + 1-deoxy-D-xylulose 5-phosphate = pyridoxine 5'-phosphate + phosphate + 2 H2O + H(+)
Not found in this genome: pdxK (COG2240), pdxH (COG0259), SNZ1 (COG0214), SNZ2 (COG0311)

Pathway or system: Pyridoxal phosphate biosynthesis.
